Organism: Punica granatum
Source: MapMan bin assignment (PLAZA 5.0)

Genes assigned to this bin (1):
- PGR142G1966

MapMan bin: RNA biosynthesis > RNA polymerase II-dependent transcription > transcription co-activation > MEDIATOR complex > head module > component MED20
Identifier: 15.3.4.4.1.7
Parent bin: RNA biosynthesis > RNA polymerase II-dependent transcription > transcription co-activation > MEDIATOR complex > head module
